Galactose metabolism in Streptomyces gardneri

Class: Carbohydrate metabolism. Proteins placed by automatic annotation (unreviewed entries).

Member: galactokinase (EC 2.7.1.6). Genes: galK (SGA01_79890, A0A4Y3RYC7)
  alpha-D-galactose + ATP = alpha-D-galactose 1-phosphate + ADP + H(+) [RHEA:13553]
Member: UDP-glucose--hexose-1-phosphate uridylyltransferase (EC 2.7.7.12). Genes: SGA01_79870 (A0A4Y3RXU4)
  alpha-D-galactose 1-phosphate + UDP-alpha-D-glucose = alpha-D-glucose 1-phosphate + UDP-alpha-D-galactose [RHEA:13989]
Member: UDP-glucose 4-epimerase (EC 5.1.3.2). Genes: galE (SGA01_27500, A0A4Y3RHL6), galE-1 (SGA01_46740, A0A4Y3RNX5), SGA01_71500 (A0A4Y3RVV8), SGA01_79880 (A0A4Y3RZW3)
  UDP-alpha-D-glucose = UDP-alpha-D-galactose [RHEA:22168]
